MapMan bin: Protein modification > phosphorylation > protein serine/threonine phosphatase superfamily > PPM/PP2C Mn/Mg-dependent phosphatase families > clade A phosphatase
Species: Brassica oleracea
Database: MapMan bin assignment (PLAZA 5.0)
Identifier: 18.4.25.2.1
Parent bin: Protein modification > phosphorylation > protein serine/threonine phosphatase superfamily > PPM/PP2C Mn/Mg-dependent phosphatase families

Genes assigned to this bin (14):
- BolC8t52586H
- BolC4t23687H
- BolC1t02108H
- BolC9t57994H
- BolC8t48649H
- BolC3t14278H
- BolC6t39746H
- BolC9t57721H
- BolC5t29318H
- BolC8t49441H
- BolC7t45959H
- BolC5t30300H
- BolC1t05318H
- BolC5t34338H
